PpGpp biosynthesis in Thermaerobacter subterraneus DSM 13965

Class: Purine metabolism. Proteins placed by automatic annotation (unreviewed entries).

Sub-pathway: ppGpp from GTP
Step 1 of 2: GTP diphosphokinase (EC 2.7.6.5). Genes: ThesuDRAFT_00004 (K6QBL2)
  GTP + ATP = guanosine 3'-diphosphate 5'-triphosphate + AMP [RHEA:22088]
